Phenylalanine, tyrosine and tryptophan biosynthesis in Pseudactinobacillus ducreyi
Subsystem of 730.57 (emmamglass/PATHGENN), a genome-scale metabolic model of Pseudactinobacillus ducreyi. It holds 13 reactions and 16 genes.
The model file names no subsystems; reactions are grouped by the subsystem or pathway that their identifiers have in BiGG, VMH, KEGG or MetaCyc, so a group may be only a fragment of its pathway.
Identifiers like hdu:HD_0423 are KEGG genes, often of other species, which seem to stand in for this genome's matching genes.

reaction | equation | compartment | EC | gene rule | PMID
ATP:shikimate 3-phosphotransferase | Shikimate + ATP <=> 3-phosphoshikimate + ADP + H+ | cytosol | 2.7.1.71 | hdu:HD_0423 | -
3-Phosphoshikimate 1-Carboxyvinyltransferase | Phosphoenolpyruvate + 3-phosphoshikimate => Phosphate + 5-O--1-Carboxyvinyl-3-phosphoshikimate | cytosol | 2.5.1.19 | hdu:HD_1383 | -
Chorismate Synthase | 5-O--1-Carboxyvinyl-3-phosphoshikimate => Phosphate + Chorismate | cytosol | 4.2.3.5 | clap:NCTC11466_01257 or hdu:HD_1274 | -
Chorismate Mutase | Chorismate => Prephenate | cytosol | 5.4.99.5 | mvg:X874_6030 or hdu:HD_0873 | -
Prephenate Dehydrogenase | Prephenate + NAD => p-hydroxyphenylpyruvate + NADH + CO2 | cytosol | 1.3.1.12 | mvg:X874_6030 | -
Prephenate Dehydratase | H+ + Prephenate => Phenylpyruvate + H2O + CO2 | cytosol | 4.2.1.51, 4.2.1.91 | hdu:HD_0873 or izh:FEM41_17830 or ypa:YPA_2800 | -
L-arogenate:2-oxoglutarate aminotransferase | Oxaloacetate + Pretyrosine <=> L-Aspartate + Prephenate | cytosol | 2.6.1.57, 2.6.1.78 | mdv:C5Q96_00430 | -
L-Arogenate hydro-lyase (decarboxylating) | Pretyrosine + H+ => L-Phenylalanine + H2O + CO2 | cytosol | 4.2.1.51, 4.2.1.91 | hdu:HD_0873 or izh:FEM41_17830 or ypa:YPA_2800 | -
Dahpsyn-Rxn.N | D-Erythrose4-phosphate + H2O + Phosphoenolpyruvate => Phosphate + DAHP | cytosol | 2.5.1.54, 4.1.2.15 | hdu:HD_0444 or hdu:HD_1475 | -
3-Dehydroquinate-Synthase-Rxn.D | DAHP => Phosphate + 5-Dehydroquinate | cytosol | 4.2.3.4 | hdu:HD_0422 | -
3-DEHYDROQUINATE-DEHYDRATASE-RXN | 5-Dehydroquinate <=> H2O + 3-Dehydroshikimate | cytosol | 4.2.1.10 | hdu:HD_0632 | -
Shikimate 5-Dehydrogenase | NADP + Shikimate <=> NADPH + H+ + 3-Dehydroshikimate | cytosol | 1.1.1.25, 1.1.1.282 | ptp:RCA23_c30470 or hdu:HD_0415 | -
ANPRT | Anthranilate + PRPP => N-5-phosphoribosyl-anthranilate + PPi + H+ | cytosol | 2.4.2.18 | daa:AKL17_1428 | -